Alginate biosynthesis in Cognatiyoonia sediminum

Class: Glycan biosynthesis. Proteins placed by automatic annotation (unreviewed entries).

Other members. Genes: SAMN05444003_3082 (A0A1M5SSM0), SAMN05444003_3083 (A0A1M5SU67)
